Purine and Pyrimidine Biosynthesis in Acidihalobacter prosperus V6
Subsystem of EMBL GEMs Acidihalobacter prosperus V6, a genome-scale metabolic model of Acidihalobacter prosperus V6. It holds 21 reactions and 22 genes.
The model file names no subsystems; reactions are grouped by the subsystem or pathway that their identifiers have in BiGG, VMH, KEGG or MetaCyc, so a group may be only a fragment of its pathway.

reaction | equation | compartment | EC | gene rule | PMID
ADSS: Adenylosuccinate synthase | L-Aspartate + GTP + IMP => N6-(1,2-Dicarboxyethyl)-AMP + GDP + 2 H+ + Phosphate | cytosol | 6.3.4.4 | WP_070072144.1 | -
ADSL1r: Adenylsuccinate lyase | N6-(1,2-Dicarboxyethyl)-AMP <=> AMP + Fumarate | cytosol | 4.3.2.2 | WP_070072528.1 | -
ADSL2r: Adenylosuccinate lyase | (S)-2-[5-Amino-1-(5-phospho-D-ribosyl)imidazole-4-carboxamido]succinate <=> 5-Amino-1-(5-Phospho-D-ribosyl)imidazole-4-carboxamide + Fumarate | cytosol | 4.3.2.2 | WP_070072528.1 | -
AICART: Phosphoribosylaminoimidazolecarboxamide formyltransferase | 10-Formyltetrahydrofolate + 5-Amino-1-(5-Phospho-D-ribosyl)imidazole-4-carboxamide <=> 5-Formamido-1-(5-phospho-D-ribosyl)imidazole-4-carboxamide + 5,6,7,8-Tetrahydrofolate | cytosol | 2.1.2.3 | WP_070071751.1 | -
IMPC: IMP cyclohydrolase | H2O + IMP <=> 5-Formamido-1-(5-phospho-D-ribosyl)imidazole-4-carboxamide | cytosol | 3.5.4.10 | WP_070071751.1 | -
GARFT: Phosphoribosylglycinamide formyltransferase | 10-Formyltetrahydrofolate + N1-(5-Phospho-D-ribosyl)glycinamide <=> N2-Formyl-N1-(5-phospho-D-ribosyl)glycinamide + H+ + 5,6,7,8-Tetrahydrofolate | cytosol | 2.1.2.2 | WP_070073083.1 | -
PRFGS: Phosphoribosylformylglycinamidine synthase | ATP + N2-Formyl-N1-(5-phospho-D-ribosyl)glycinamide + L-Glutamine + H2O => ADP + 2-(Formamido)-N1-(5-phospho-D-ribosyl)acetamidine + L-Glutamate + H+ + Phosphate | cytosol | 6.3.5.3 | WP_070074015.1 | -
PRAIS: Phosphoribosylaminoimidazole synthase | ATP + 2-(Formamido)-N1-(5-phospho-D-ribosyl)acetamidine => ADP + 5-amino-1-(5-phospho-D-ribosyl)imidazole + 2 H+ + Phosphate | cytosol | 6.3.3.1 | WP_070073082.1 | -
ASPCT: Aspartate carbamoyltransferase | L-Aspartate + Carbamoyl phosphate => N-Carbamoyl-L-aspartate + H+ + Phosphate | cytosol | 2.1.3.2 | WP_070073632.1 | -
DHORTS: Dihydroorotase | (S)-Dihydroorotate + H2O <=> N-Carbamoyl-L-aspartate + H+ | cytosol | 3.5.2.3 | WP_070072594.1 or WP_070072850.1 or WP_070073633.1 | -
CTPS2: CTP synthase (glutamine) | ATP + L-Glutamine + H2O + UTP => ADP + CTP + L-Glutamate + 2 H+ + Phosphate | cytosol | 6.3.4.2 | WP_070072470.1 | -
DHORD5: Dihydroorotic acid (menaquinone-8) | (S)-Dihydroorotate + Menaquinone 8 => Menaquinol 8 + Orotate | cytosol | - | WP_070071463.1 and WP_070073634.1 | -
ORPT: Orotate phosphoribosyltransferase | Orotidine 5'-phosphate + Diphosphate <=> Orotate + 5-Phospho-alpha-D-ribose 1-diphosphate | cytosol | 2.4.2.10 | WP_070073747.1 | -
GLUPRT: Glutamine phosphoribosyldiphosphate amidotransferase | L-Glutamine + H2O + 5-Phospho-alpha-D-ribose 1-diphosphate => L-Glutamate + Diphosphate + 5-Phospho-beta-D-ribosylamine | cytosol | 2.4.2.14 | WP_070072915.1 | -
PRAGSr: Phosphoribosylglycinamide synthase | ATP + Glycine + 5-Phospho-beta-D-ribosylamine <=> ADP + N1-(5-Phospho-D-ribosyl)glycinamide + H+ + Phosphate | cytosol | 6.3.4.13 | WP_070071747.1 | -
GART: GAR transformylase-T | ATP + Formate + N1-(5-Phospho-D-ribosyl)glycinamide => ADP + N2-Formyl-N1-(5-phospho-D-ribosyl)glycinamide + H+ + Phosphate | cytosol | 2.1.2.- | WP_070072190.1 | -
IMPD: IMP dehydrogenase | H2O + IMP + NAD+ => H+ + NADH + Xanthosine 5'-phosphate | cytosol | 1.1.1.205 | WP_070072662.1 | -
GMPS: GMP synthase | ATP + Ammonium + Xanthosine 5'-phosphate => AMP + GMP + 2 H+ + Diphosphate | cytosol | 6.3.5.2 | WP_070073069.1 | -
GMPS2: GMP synthase | ATP + L-Glutamine + H2O + Xanthosine 5'-phosphate => AMP + L-Glutamate + GMP + 2 H+ + Diphosphate | cytosol | 6.3.5.2 | WP_070072661.1 or WP_070073069.1 | -
OMPDC: Orotidine-5'-phosphate decarboxylase | H+ + Orotidine 5'-phosphate => CO2 + UMP | cytosol | 4.1.1.23 | WP_070072764.1 | -
PRASCSi: Phosphoribosylaminoimidazolesuccinocarboxamide synthase | 5-amino-1-(5-phospho-D-ribosyl)imidazole-4-carboxylate + L-Aspartate + ATP => (S)-2-[5-Amino-1-(5-phospho-D-ribosyl)imidazole-4-carboxamido]succinate + ADP + H+ + Phosphate | cytosol | 6.3.2.6 | WP_070073613.1 | -